Protein sumoylation in Eudyptes chrysocome

Class: Protein modification. Proteins placed by automatic annotation (unreviewed entries).

Other members. Genes: Pias3 (FQV12_0002544, A0A8J4KIJ7), NSMCE2 (FQV12_0007808, A0A8J4L6P1), PIAS1 (FQV12_0014690, A0A8J4L8A7), PIAS4 (FQV12_0011282, A0A8J4P3W8)
